3-deoxy-D-manno-octulosonate biosynthesis in Indolivaga alginatilytica

Class: Carbohydrate biosynthesis. Proteins placed by automatic annotation (unreviewed entries).

Sub-pathway: 3-deoxy-D-manno-octulosonate from D-ribulose 5-phosphate
Step 2 of 3: 3-deoxy-8-phosphooctulonate synthase (EC 2.5.1.55). Genes: CLV62_12811 (A0A2V3PLN7)
  D-arabinose 5-phosphate + phosphoenolpyruvate + H2O = 3-deoxy-alpha-D-manno-2-octulosonate-8-phosphate + phosphate [RHEA:14053]
